3-deoxy-D-manno-octulosonate biosynthesis in Leeuwenhoekiella blandensis MED217

Class: Carbohydrate biosynthesis. Proteins placed by automatic annotation (unreviewed entries).

Sub-pathway: 3-deoxy-D-manno-octulosonate from D-ribulose 5-phosphate
Step 2 of 3: 3-deoxy-8-phosphooctulonate synthase (EC 2.5.1.55). Genes: MED217_12689 (A3XQ08)
  D-arabinose 5-phosphate + phosphoenolpyruvate + H2O = 3-deoxy-alpha-D-manno-2-octulosonate-8-phosphate + phosphate [RHEA:14053]
